Clusters of the STRING functional association network
Organism: Glycine max

Saponin metabolic process, and Cysteine peptidase, cysteine active site: A0A0R0JE57, I1K481_SOYBN, I1K660_SOYBN, I1KPP4_SOYBN, I1MUK9_SOYBN
Mixed, incl. Cytochrome P450, E-class, group IV, and NT-type C2 domain: A0A0R0LD28, K7KG80_SOYBN, K7LE86_SOYBN, K7LKF9_SOYBN, K7MDN0_SOYBN, K7MIT4_SOYBN
Diterpenoid biosynthetic process, and Ethylene-responsive transcription factor: A0A368UHS5, ERF7, I1JJH9_SOYBN, I1JJI1_SOYBN, I1M6I2_SOYBN
Mixed, incl. Oligosaccharyltransferase complex, and Post-translational protein targeting to membrane, translocation: A0A0R0EUB5, A0A0R0FI10, A0A0R0GDX0, A0A0R0IW39, LOC100791365, LOC100817179, C6SZ88_SOYBN, C6T008_SOYBN, C6T148_SOYBN, C6T1E8_SOYBN, C6T2T4_SOYBN, C6T7K0_SOYBN, C6TBU3_SOYBN, C6TN19_SOYBN, I1J4K6_SOYBN, I1J4Q9_SOYBN, I1JIA6_SOYBN, I1JP48_SOYBN, I1JSS2_SOYBN, I1JTF4_SOYBN, I1K0P5_SOYBN, I1K7A1_SOYBN, I1KDJ8_SOYBN, I1KYS8_SOYBN, I1L1F7_SOYBN, I1L2Q0_SOYBN, I1L3V7_SOYBN, I1L507_SOYBN, I1L8E9_SOYBN, I1LD03_SOYBN, I1LE85_SOYBN, I1LIQ3_SOYBN, I1LJG4_SOYBN, I1LK18_SOYBN, I1LKD9_SOYBN, I1LKP2_SOYBN, I1LQ57_SOYBN, I1LRI7_SOYBN, I1LST6_SOYBN, I1LTD1_SOYBN, I1LTE6_SOYBN, I1LTG9_SOYBN, I1LV79_SOYBN, I1MBJ2_SOYBN, I1MH54_SOYBN, I1MHK8_SOYBN, I1MJW1_SOYBN, I1ML54_SOYBN, I1MLC3_SOYBN, I1MM02_SOYBN, I1N055_SOYBN, I1NGA5_SOYBN, I1NIH1_SOYBN, K7K0V4_SOYBN, K7KYS2_SOYBN, K7LY86_SOYBN, K7MIW7_SOYBN, K7MUS8_SOYBN, K7MUV9_SOYBN, K7MYQ2_SOYBN
Cutin, suberine and wax biosynthesis, and Acyl-CoA thioesterase, double hotdog domain: LOC100813066, A0A0R0FDC5, A0A0R0FLQ7, A0A0R0FYK1, LOC100306686, LOC100800915, A0A0R0IZA1, A0A0R0J8L5, LOC100794490, LOC100793384, LOC100818199, LOC121174913, C6TFE2_SOYBN, I1J958_SOYBN, I1JK67_SOYBN, I1JP11_SOYBN, I1JRR6_SOYBN, I1K6Q2_SOYBN, I1KI90_SOYBN, I1KP57_SOYBN, I1L784_SOYBN, I1LCR6_SOYBN, I1LFY0_SOYBN, I1LIR9_SOYBN, I1LJ27_SOYBN, I1LLJ4_SOYBN, I1MB99_SOYBN, I1MR73_SOYBN, I1N3P6_SOYBN, I1N7V2_SOYBN, I1N9N7_SOYBN, I1NCX4_SOYBN, CYP77A3-2, K7K5G4_SOYBN, K7L067_SOYBN, K7L7M3_SOYBN, K7LDH4_SOYBN, K7LG58_SOYBN, LOX1.1
Cutin, suberine and wax biosynthesis: LOC100813066, A0A0R0FDC5, LOC100306686, LOC100800915, A0A0R0IZA1, A0A0R0J8L5, LOC100794490, LOC100793384, LOC100818199, LOC121174913, C6TFE2_SOYBN, I1JK67_SOYBN, I1JP11_SOYBN, I1KI90_SOYBN, I1KP57_SOYBN, I1L784_SOYBN, I1LCR6_SOYBN, I1LIR9_SOYBN, I1LLJ4_SOYBN, I1MB99_SOYBN, I1MR73_SOYBN, I1N3P6_SOYBN, I1N9N7_SOYBN, I1NCX4_SOYBN, CYP77A3-2, K7L067_SOYBN, K7L7M3_SOYBN, K7LDH4_SOYBN, K7LG58_SOYBN
Cutin, suberine and wax biosynthesis: LOC100813066, A0A0R0FDC5, A0A0R0IZA1, A0A0R0J8L5, LOC100794490, LOC100793384, LOC121174913, C6TFE2_SOYBN, I1JK67_SOYBN, I1KI90_SOYBN, I1KP57_SOYBN, I1L784_SOYBN, I1LCR6_SOYBN, I1LIR9_SOYBN, I1LLJ4_SOYBN, I1MB99_SOYBN, I1MR73_SOYBN, I1N3P6_SOYBN, I1NCX4_SOYBN, CYP77A3-2, K7L067_SOYBN, K7L7M3_SOYBN, K7LG58_SOYBN
Mixed, incl. Aromatase activity, and Fatty acid omega-oxidation: A0A0R0IZA1, A0A0R0J8L5, LOC121174913, C6TFE2_SOYBN, I1JK67_SOYBN, I1KI90_SOYBN, I1LCR6_SOYBN, I1MR73_SOYBN, CYP77A3-2, K7L7M3_SOYBN
Aromatase activity, and Cutin, suberine and wax biosynthesis: LOC121174913, I1JK67_SOYBN, I1KI90_SOYBN, I1LCR6_SOYBN, CYP77A3-2
Oligosaccharyltransferase complex, and Post-translational protein targeting to membrane, translocation: A0A0R0FI10, A0A0R0GDX0, A0A0R0IW39, LOC100817179, C6SZ88_SOYBN, C6T1E8_SOYBN, C6T7K0_SOYBN, C6TBU3_SOYBN, I1J4K6_SOYBN, I1J4Q9_SOYBN, I1JIA6_SOYBN, I1JP48_SOYBN, I1JSS2_SOYBN, I1K7A1_SOYBN, I1KDJ8_SOYBN, I1KYS8_SOYBN, I1L1F7_SOYBN, I1L2Q0_SOYBN, I1L3V7_SOYBN, I1L507_SOYBN, I1L8E9_SOYBN, I1LD03_SOYBN, I1LE85_SOYBN, I1LIQ3_SOYBN, I1LJG4_SOYBN, I1LQ57_SOYBN, I1LST6_SOYBN, I1LTE6_SOYBN, I1LTG9_SOYBN, I1LV79_SOYBN, I1MBJ2_SOYBN, I1MH54_SOYBN, I1MHK8_SOYBN, I1MLC3_SOYBN, I1MM02_SOYBN, I1N055_SOYBN, I1NGA5_SOYBN, I1NIH1_SOYBN, K7LY86_SOYBN, K7MIW7_SOYBN, K7MUS8_SOYBN, K7MUV9_SOYBN, K7MYQ2_SOYBN
Oligosaccharyltransferase complex, and Oligosaccharyl transferase activity: A0A0R0FI10, A0A0R0GDX0, LOC100817179, C6SZ88_SOYBN, C6T7K0_SOYBN, I1J4K6_SOYBN, I1J4Q9_SOYBN, I1JP48_SOYBN, I1JSS2_SOYBN, I1K7A1_SOYBN, I1KDJ8_SOYBN, I1L1F7_SOYBN, I1L2Q0_SOYBN, I1L3V7_SOYBN, I1L507_SOYBN, I1L8E9_SOYBN, I1LD03_SOYBN, I1LE85_SOYBN, I1LIQ3_SOYBN, I1LJG4_SOYBN, I1LQ57_SOYBN, I1MBJ2_SOYBN, I1MH54_SOYBN, I1MLC3_SOYBN, I1MM02_SOYBN, I1NGA5_SOYBN, K7MIW7_SOYBN, K7MUS8_SOYBN, K7MYQ2_SOYBN
Acyl-CoA thioesterase, double hotdog domain, and Suberin biosynthetic process: LOC100813066, A0A0R0FDC5, I1L784_SOYBN, I1LIR9_SOYBN, I1LLJ4_SOYBN, I1MB99_SOYBN, I1N3P6_SOYBN, I1NCX4_SOYBN, K7L067_SOYBN, K7LG58_SOYBN
Suberin biosynthetic process, and Acyl-CoA thioesterase: LOC100813066, I1L784_SOYBN, I1LIR9_SOYBN, I1NCX4_SOYBN, K7LG58_SOYBN
Oligosaccharyltransferase complex, and Oligosaccharyl transferase activity: A0A0R0FI10, A0A0R0GDX0, LOC100817179, I1J4K6_SOYBN, I1J4Q9_SOYBN, I1JP48_SOYBN, I1JSS2_SOYBN, I1K7A1_SOYBN, I1KDJ8_SOYBN, I1L1F7_SOYBN, I1L3V7_SOYBN, I1L507_SOYBN, I1L8E9_SOYBN, I1LD03_SOYBN, I1LE85_SOYBN, I1LJG4_SOYBN, I1LQ57_SOYBN, I1MBJ2_SOYBN, I1MH54_SOYBN, I1MM02_SOYBN, I1NGA5_SOYBN, K7MIW7_SOYBN, K7MUS8_SOYBN, K7MYQ2_SOYBN
Plant seed peroxidase activity, and Response to arsenic-containing substance: LOC100306686, LOC100800915, LOC100818199, I1JP11_SOYBN, I1N9N7_SOYBN, K7LDH4_SOYBN
Hydroxycinnamoyltransferase activity, and SANT  SWI3, ADA2, N-CoR and TFIIIB DNA-binding domains: A0A0R0FLQ7, A0A0R0FYK1, I1K6Q2_SOYBN, I1LFY0_SOYBN, I1LJ27_SOYBN, I1N7V2_SOYBN, K7K5G4_SOYBN
Oligosaccharyltransferase complex: A0A0R0FI10, A0A0R0GDX0, LOC100817179, I1J4K6_SOYBN, I1J4Q9_SOYBN, I1JP48_SOYBN, I1K7A1_SOYBN, I1L507_SOYBN, I1L8E9_SOYBN, I1LD03_SOYBN, I1LE85_SOYBN, I1LJG4_SOYBN, I1LQ57_SOYBN, I1MBJ2_SOYBN, I1MH54_SOYBN, I1MM02_SOYBN, I1NGA5_SOYBN, K7MIW7_SOYBN, K7MYQ2_SOYBN
Oligosaccharyltransferase complex: A0A0R0GDX0, I1J4K6_SOYBN, I1K7A1_SOYBN, I1L507_SOYBN, I1L8E9_SOYBN, I1LD03_SOYBN, I1LE85_SOYBN, I1LJG4_SOYBN, I1MBJ2_SOYBN, I1NGA5_SOYBN, K7MIW7_SOYBN, K7MYQ2_SOYBN
Cytokinin biosynthesis, and Phytoalexin biosynthetic process: A0A0R0EBT8, LOC100815735, I1LTK5_SOYBN, K7LBV3_SOYBN, K7MU12_SOYBN
Oligosaccharyltransferase complex: A0A0R0GDX0, I1J4K6_SOYBN, I1K7A1_SOYBN, I1L8E9_SOYBN, I1MBJ2_SOYBN, I1NGA5_SOYBN
Mostly uncharacterized, incl. Beta-sitosterol UDP-glucosyltransferase activity, and Beta-amyrin synthase activity: CYP72A69, UGT91H9, GmSGT2, GmSGT3, I1L0D9_SOYBN, GMPER1, K7KEK6_SOYBN, GMSGT2, K7MUF2_SOYBN, K7MVY3_SOYBN, CYP93E1
Mixed, incl. Beta-amyrin synthase activity, and Sesquiterpenoid and triterpenoid biosynthesis: CYP72A69, GmSGT2, K7KEK6_SOYBN, GMSGT2, K7MVY3_SOYBN, CYP93E1
Mixed, incl. Peptidyl-threonine dephosphorylation, and Peroxidase, active site: CYP83D1, LOC100795017, LOC100806309, A0A0R0KQJ5, LOC100797070, I1JHK1_SOYBN, I1JKT0_SOYBN, I1JKZ7_SOYBN, I1JL03_SOYBN, I1K057_SOYBN, I1K0W9_SOYBN, I1KCA0_SOYBN, I1MUJ9_SOYBN, I1MX28_SOYBN, I1N738_SOYBN, K7KJD7_SOYBN, K7KL18_SOYBN
Peptidyl-threonine dephosphorylation, and Cytochrome P450, conserved site: LOC100795017, A0A0R0KQJ5, LOC100797070, I1JHK1_SOYBN, I1JKT0_SOYBN, I1K057_SOYBN, I1K0W9_SOYBN, I1KCA0_SOYBN, I1MX28_SOYBN, I1N738_SOYBN, K7KJD7_SOYBN
Peptidyl-threonine dephosphorylation, and Cytochrome P450, conserved site: LOC100795017, I1K057_SOYBN, I1K0W9_SOYBN, I1KCA0_SOYBN, I1MX28_SOYBN, I1N738_SOYBN
Mixed, incl. Aquaporin transporter, and Sucrose transport: A0A0R0EGS3, A0A0R0F7A2, LOC100527333, LOC100817450, LOC100808862, A0A0R0JDW3, A0A0R0L0W4, LOC100814469, LOC100805863, GMSWEET45, I1J9U6_SOYBN, I1JI04_SOYBN, I1JMV1_SOYBN, I1K522_SOYBN, I1KBP7_SOYBN, I1KGV0_SOYBN, GT4, I1KNX3_SOYBN, GMSWEET22, I1KVK3_SOYBN, CYP72A67, I1KZ42_SOYBN, I1L932_SOYBN, I1M845_SOYBN, MYB81, I1M9J8_SOYBN, I1MBU0_SOYBN, I1MCB4_SOYBN, I1MRA8_SOYBN, I1MRA9_SOYBN, I1MWQ8_SOYBN, MYB70, I1N0S0_SOYBN, GMSWEET46, I1ND10_SOYBN, I1ND11_SOYBN, I1NIG1_SOYBN, K7KLD8_SOYBN, GMSWEET10, K7KZ85_SOYBN, K7KZB2_SOYBN, K7L3T9_SOYBN, GMSWEET25, GMSWEET26, K7M663_SOYBN, K7MNR7_SOYBN, CYP83E8
Mixed, incl. Sucrose transport, and Response to L-ascorbic acid: A0A0R0EGS3, A0A0R0F7A2, LOC100527333, A0A0R0JDW3, A0A0R0L0W4, GMSWEET45, I1J9U6_SOYBN, I1JI04_SOYBN, I1KBP7_SOYBN, GT4, I1KNX3_SOYBN, GMSWEET22, CYP72A67, I1L932_SOYBN, I1M845_SOYBN, MYB81, I1MBU0_SOYBN, I1MRA8_SOYBN, I1MRA9_SOYBN, MYB70, I1N0S0_SOYBN, GMSWEET46, K7KLD8_SOYBN, GMSWEET10, K7KZ85_SOYBN, K7KZB2_SOYBN, K7L3T9_SOYBN, GMSWEET25, GMSWEET26, K7MNR7_SOYBN, CYP83E8
Mixed, incl. Sucrose transport, and Response to L-ascorbic acid: A0A0R0EGS3, LOC100527333, A0A0R0L0W4, GMSWEET45, I1J9U6_SOYBN, I1JI04_SOYBN, I1KBP7_SOYBN, GT4, I1KNX3_SOYBN, GMSWEET22, CYP72A67, I1L932_SOYBN, I1M845_SOYBN, MYB81, I1MBU0_SOYBN, I1MRA9_SOYBN, MYB70, I1N0S0_SOYBN, GMSWEET46, K7KLD8_SOYBN, GMSWEET10, K7L3T9_SOYBN, GMSWEET25, GMSWEET26, K7MNR7_SOYBN, CYP83E8
Mixed, incl. Sucrose transport, and Positive regulation of auxin mediated signaling pathway: A0A0R0EGS3, LOC100527333, GMSWEET45, I1J9U6_SOYBN, I1KBP7_SOYBN, GT4, I1KNX3_SOYBN, CYP72A67, I1L932_SOYBN, I1M845_SOYBN, MYB81, I1MBU0_SOYBN, MYB70, GMSWEET46, K7KLD8_SOYBN, GMSWEET10, GMSWEET26, K7MNR7_SOYBN, CYP83E8
Mixed, incl. Positive regulation of auxin mediated signaling pathway, and Response to L-ascorbic acid: A0A0R0EGS3, LOC100527333, GMSWEET45, I1KBP7_SOYBN, GT4, CYP72A67, MYB81, I1MBU0_SOYBN, MYB70, K7KLD8_SOYBN, GMSWEET10
Mixed, incl. Positive regulation of auxin mediated signaling pathway, and Sucrose transport: A0A0R0EGS3, GT4, CYP72A67, MYB81, GMSWEET10
Mixed, incl. PQ loop repeat , and Aspartyl protease: I1J9U6_SOYBN, I1KNX3_SOYBN, I1L932_SOYBN, GMSWEET46, K7MNR7_SOYBN
Oligosaccharyltransferase complex: I1LD03_SOYBN, I1LE85_SOYBN, I1LJG4_SOYBN, K7MIW7_SOYBN, K7MYQ2_SOYBN
Major intrinsic protein, conserved site, and Diterpenoid biosynthetic process: LOC100808862, LOC100814469, LOC100805863, I1JMV1_SOYBN, I1K522_SOYBN, I1KVK3_SOYBN, I1KZ42_SOYBN, I1M9J8_SOYBN, I1MCB4_SOYBN, I1MWQ8_SOYBN
Major intrinsic protein, conserved site, and UDP-glycosyltransferase family, conserved site: LOC100808862, LOC100805863, I1JMV1_SOYBN, I1KVK3_SOYBN, I1KZ42_SOYBN
Mixed, incl. Aldolase/RraA, and Carnitine transport: LOC100500691, LOC100783612, I1J6H2_SOYBN, I1JKS7_SOYBN, I1JKS8_SOYBN, I1JKT1_SOYBN, I1JKT2_SOYBN, I1JKT3_SOYBN, I1KLT0_SOYBN, I1L3X2_SOYBN, I1L786_SOYBN, I1M2G9_SOYBN, I1M956_SOYBN, I1ME62_SOYBN, I1MER4_SOYBN, K7N4P0_SOYBN
Aldolase/RraA, and Plant-type cell wall modification: LOC100783612, I1JKS8_SOYBN, I1KLT0_SOYBN, I1M2G9_SOYBN, I1ME62_SOYBN, I1MER4_SOYBN
Mixed, incl. Carnitine transport, and Cytokinin dehydrogenase activity: I1J6H2_SOYBN, I1JKT1_SOYBN, I1JKT2_SOYBN, I1L3X2_SOYBN, I1M956_SOYBN
Mixed, incl. Phenylpropanoid metabolism, and Neurotransmitter clearance: CCR, LOC100808944, A0A0R0IG82, A0A0R0IR39, ALDH2C1, LOC100805545, GMPAL1.3, GMPAL3.1, GMIMT1, LOC100806525, LOC100788873, LOC100815392, SOMT-9, C6T2E2_SOYBN, F6'H1, C6TE08_SOYBN, C6TIJ7_SOYBN, 4CL, I1J4D5_SOYBN, I1J4L4_SOYBN, I1J8P0_SOYBN, I1JMD6_SOYBN, GMPAL1.2, I1KB23_SOYBN, I1KC54_SOYBN, I1KGT7_SOYBN, I1KIS3_SOYBN, I1KJB1_SOYBN, I1KM16_SOYBN, I1KPT4_SOYBN, I1KQ26_SOYBN, I1KQ30_SOYBN, I1KVL4_SOYBN, GMPAL2.1, I1LHD1_SOYBN, I1LHY5_SOYBN, I1LVS4_SOYBN, GMPAL2.3, I1MBL5_SOYBN, 4CL1, I1N0A3_SOYBN, GMPAL1.1, K7LAC1_SOYBN, K7LKL7_SOYBN, K7LNS5_SOYBN, K7MH28_SOYBN, GMPAL2.2, K7N5C9_SOYBN, 4CL4, CYP73A11, 4CL2
Mixed, incl. Phenylpropanoid metabolism, and Neurotransmitter clearance: CCR, LOC100808944, A0A0R0IG82, A0A0R0IR39, ALDH2C1, LOC100805545, GMPAL1.3, GMPAL3.1, GMIMT1, LOC100806525, LOC100788873, LOC100815392, SOMT-9, C6T2E2_SOYBN, C6TE08_SOYBN, C6TIJ7_SOYBN, 4CL, I1J4D5_SOYBN, I1J4L4_SOYBN, I1J8P0_SOYBN, GMPAL1.2, I1KB23_SOYBN, I1KC54_SOYBN, I1KGT7_SOYBN, I1KIS3_SOYBN, I1KM16_SOYBN, I1KPT4_SOYBN, I1KQ26_SOYBN, I1KQ30_SOYBN, I1KVL4_SOYBN, GMPAL2.1, I1LHY5_SOYBN, I1LVS4_SOYBN, GMPAL2.3, I1MBL5_SOYBN, I1N0A3_SOYBN, GMPAL1.1, K7LAC1_SOYBN, K7LKL7_SOYBN, K7LNS5_SOYBN, K7MH28_SOYBN, GMPAL2.2, K7N5C9_SOYBN, 4CL4, CYP73A11, 4CL2
